A KEGG organism pathway
Organism: Celerinatantimonas diazotrophica (Prokaryotes > Bacteria > other Gammaproteobacteria > Celerinatantimonas)
Genes are placed on KEGG's reference pathway by orthology. The organism may not use every step.

[Genes]
- ygfA (CEDIAZO_00895): 5-formyltetrahydrofolate cyclo-ligase [K01934; EC 6.3.3.2]
- CEDIAZO_00746: IS1595 family transposase ISSsu9 [K00287; EC 1.5.1.3]
- glyA (CEDIAZO_02504): Serine hydroxymethyltransferase [K00600; EC 2.1.2.1]
- thyA (CEDIAZO_00927): Thymidylate synthase [K00560; EC 2.1.1.45]
- metH (CEDIAZO_00675): Methionine synthase [K00548; EC 2.1.1.13]

This pathway is Folate transport and metabolism - Celerinatantimonas diazotrophica.
KEGG pathway cdiz04981
Class: Organismal Systems > Digestive system
